Fructose and mannose metabolism - Aequorivita iocasae
KEGG pathway aic00051
Organism: Aequorivita iocasae (Prokaryotes > Bacteria > Bacteroidota > Aequorivita)
Derived from the reference map by orthology, which does not show that the pathway is active here.
Class: Metabolism > Carbohydrate metabolism

GDP-Man biosynthesis, Fru-6P => GDP-Man (module M01000, complete in this genome):
1. D-Fructose 6-phosphate <=> D-Mannose 6-phosphate. D-Mannose 6-phosphate <=> D-Fructose 6-phosphate (R00772, EC 5.3.1.8). Catalysed by mannose-6-phosphate isomerase: JK629_09475.
2. D-Mannose 6-phosphate <=> D-Mannose 1-phosphate (R01818, EC 5.4.2.8). Catalysed by phosphomannomutase: glmM (JK629_11385).
3. D-Mannose 1-phosphate => GDP-mannose. GTP + D-Mannose 1-phosphate <=> Diphosphate + GDP-mannose (R00885, EC 2.7.7.13). Catalysed by mannose-1-phosphate guanylyltransferase: JK629_02615.

Further reactions:
  D-Fructose 6-phosphate => D-Fructose 1,6-bisphosphate. ATP + D-Fructose 6-phosphate <=> ADP + D-Fructose 1,6-bisphosphate (R00756, EC 2.7.1.11). Catalysed by 6-phosphofructokinase 1: pfkA (JK629_11150), JK629_07205.
  D-Fructose 1,6-bisphosphate => D-Fructose 6-phosphate. D-Fructose 1,6-bisphosphate + H2O <=> D-Fructose 6-phosphate + Orthophosphate (R00762, EC 3.1.3.11). Catalysed by fructose-1,6-bisphosphatase I: fbp (JK629_04660).
  D-Fructose 1,6-bisphosphate <=> D-Glyceraldehyde 3-phosphate. D-Fructose 1,6-bisphosphate <=> Glycerone phosphate + D-Glyceraldehyde 3-phosphate (R01068, EC 4.1.2.13). Catalysed by fructose-bisphosphate aldolase, class II: fbaA (JK629_01620); fructose-bisphosphate aldolase, class I: JK629_07215.
  D-Glyceraldehyde 3-phosphate <=> Glycerone phosphate (R01015, EC 5.3.1.1). Catalysed by triosephosphate isomerase (TIM): JK629_01110.
  D-Fructose 1-phosphate <=> Glycerone phosphate + D-Glyceraldehyde (R02568, EC 4.1.2.13). Catalysed by fructose-bisphosphate aldolase, class II: fbaA; fructose-bisphosphate aldolase, class I: JK629_07215.
  D-Allose 6-phosphate <=> D-Allulose 6-phosphate (R09030, EC 5.3.1.6). Catalysed by ribose 5-phosphate isomerase B: rpiB (JK629_05040).
  L-Fucose => L-Fucono-1,5-lactone. L-Fucose + NAD+ <=> L-Fucono-1,5-lactone + NADH + H+ (R08926, EC 1.1.1.122). Catalysed by D-threo-aldose 1-dehydrogenase: JK629_10580.

Modules complete in this genome:
  GDP-Man biosynthesis, Fru-6P => GDP-Man (M01000)
